Pathway: Arabinogalactan biosynthesis - Mycobacterium - Glutamicibacter protophormiae
KEGG pathway gpr00572
Organism: Glutamicibacter protophormiae (Prokaryotes > Bacteria > Actinomycetota > Glutamicibacter)
Genes are placed on KEGG's reference pathway by orthology. The organism may not use every step.
Only part of this genome's gene assignments is listed here.
Class: Metabolism > Glycan biosynthesis and metabolism

Just like lipoarabinomannan (map00571), arabinogalactan (AG) is a major heteropolysaccharide found on the mycobacterium cell wall. AG consists of a linear galactan chain of galactofuranosyl (Galf) residues covalently connected to peptidoglycan (PG), with branches of three similar arabinan chains comprising arabinofuranosyl (Araf) residues. The non-reducing ends of arabinans are often covalently attached to the long fatty acids of mycolic acids. Thus, the covalently linked network of PG and mycolylated AG, termed the mycolyl-arabinogalactan-peptidoglycan (mAGP) complex, forms an exceptionally robust cell wall and provides a permeability barrier to antibiotics.

Reactions:
  Decaprenol phosphate + UDP-N-acetyl-D-glucosamine => GlcNAc-pyrophosphoryldecaprenol. UDP-N-acetyl-D-glucosamine + Decaprenol phosphate <=> UMP + GlcNAc-pyrophosphoryldecaprenol (R12075, EC 2.7.8.35). Catalysed by UDP-GlcNAc:undecaprenyl-phosphate/decaprenyl-phosphate GlcNAc-1-phosphate transferase: JQN66_06520.
